Organism: Sequoiadendron giganteum
Source: MapMan bin assignment (PLAZA 5.0)

Genes assigned to this bin (2):
- SEGI_04814
- SEGI_09587

MapMan bin: RNA biosynthesis > RNA polymerase II-dependent transcription > transcription co-activation > MEDIATOR complex > regulatory kinase module > component MED13
Identifier: 15.3.4.4.4.2
Parent bin: RNA biosynthesis > RNA polymerase II-dependent transcription > transcription co-activation > MEDIATOR complex > regulatory kinase module
